FMN biosynthesis in Planifilum fulgidum

Class: Cofactor biosynthesis. Proteins placed by automatic annotation (unreviewed entries).

Sub-pathway: FMN from riboflavin (ATP route)
Step 1 of 1: riboflavin kinase (EC 2.7.1.26); FAD synthase (EC 2.7.7.2). Genes: SAMN04488025_11282 (A0A1I2NEB7)
  riboflavin + ATP = FMN + ADP + H(+) [RHEA:14357]
  FMN + ATP + H(+) = FAD + diphosphate [RHEA:17237]
